MapMan bin: Protein modification > S-nitrosylation > S-nitrosoglutathione reductase (GSNOR)
Species: Dioscorea dumetorum
Database: MapMan bin assignment (PLAZA 5.0)
Identifier: 18.7.1
Parent bin: Protein modification > S-nitrosylation

Genes assigned to this bin (3):
- DDU094G0010
- DDU088G0096
- DDU091G0008
